1348632.3 (emmamglass/ProbioticsAndWomensHealth): Phenylalanine metabolism
Organism: Pseudolactococcus plantarum NBRC 100936
10 reactions and 15 genes.
The model file names no subsystems; reactions are grouped by the subsystem or pathway that their identifiers have in BiGG, VMH, KEGG or MetaCyc, so a group may be only a fragment of its pathway.
Gene identifiers with a prefix, such as lrn:CMV25_05710, appear to be sequence matches in KEGG and can belong to other species.

- 2-Phenylacetamide + H2O + H+ <-> PACT + NH3 in the cytosol. 2-phenylacetamide amidohydrolase (EC 3.5.1.4), encoded by lrn:CMV25_05710 or vei:Veis_0353 or lagg:B0E33_10030.
- ATP + CoA + PACT -> Phenylacetyl-CoA + PPi + AMP + 2 H+ in the cytosol. Phenylacetate-Coa Ligase (EC 6.2.1.30), encoded by dba:Dbac_1405 or dalk:DSCA_28400 or dwd:DSCW_47150.
- Caffeoyl-CoA + S-Adenosyl-L-methionine <-> Feruloyl-CoA + S-Adenosyl-homocysteine + H+ in the cytosol. Caffeoyl-CoA O-methyltransferase (EC 2.1.1.104), encoded by bce:BC4378.
- Hippurate + H2O <-> Glycine + Benzoate in the cytosol. N-Benzoylglycine amidohydrolase (EC 3.5.1.32), encoded by avi:Avi_5199.
- Oxopent-4-enoate + H2O <-> 4-Hydroxy-2-oxovalerate in the cytosol. 2-oxopent-4-enoate hydratase (EC 4.2.1.80), encoded by ebw:BWG_0239.
- Pyruvate + Acetaldehyde <-> 4-Hydroxy-2-oxovalerate in the cytosol. 4-Hydroxy-2-Oxopentanoate Pyruvate-Lyase (Acetaldehyde-Forming) (EC 4.1.3.39), no gene assigned.
- NAD + CoA + Acetaldehyde <-> NADH + Acetyl-CoA + H+ in the cytosol. Acetaldehyde Dehydrogenase (Acetylating) (EC 1.2.1.10), encoded by lpk:LACPI_2207.
- (3S)-3-Hydroxyadipyl-CoA <-> 5-Carboxy-2-pentenoyl-CoA + H2O in the cytosol. 2,3-Dehydroadipyl-Coa Hydratase (EC 4.2.1.17), encoded by dex:HWD60_13890.
- D-Phenylalanine + 2-Oxoglutarate <-> Phenylpyruvate + D-Glutamate in the cytosol. D-Phenylalanine:2-oxoglutarate aminotransferase (EC 2.6.1.21), encoded by lrn:CMV25_04305.
- L-Glutamate + Phenylpyruvate <-> 2-Oxoglutarate + L-Phenylalanine in the cytosol. Phenylalanine Transaminase (EC 2.6.1.1, 2.6.1.5, 2.6.1.57), encoded by lrn:CMV25_05280 or mdv:C5Q96_00430 or lrn:CMV25_03430.